One subsystem of EMBL GEMs Tessaracoccus flavus RP1T, a genome-scale metabolic model of Tessaracoccus flavus RP1T: 74 reactions and 46 genes.
The model file names no subsystems; reactions are grouped by the subsystem or pathway that their identifiers have in BiGG, VMH, KEGG or MetaCyc, so a group may be only a fragment of its pathway.

- H+ [extracellular space] + 2 Hydroxymethyl phenol [extracellular space] ⇌ H+ [cytosol] + 2 Hydroxymethyl phenol [cytosol]. 2  hydroxymethyl phenol transport inout via proton symport, no gene assigned.
- H+ [extracellular space] + 2-Phosphoglycolate [extracellular space] ⇌ 2-Phosphoglycolate [cytosol] + H+ [cytosol]. 2 Phosphoglycolate transport inout via proton symport, no gene assigned.
- 5-Methylthio-D-ribose [extracellular space] + H+ [extracellular space] ⇌ 5-Methylthio-D-ribose [cytosol] + H+ [cytosol]. 5 Methylthio D ribose transport inout via proton symport, no gene assigned.
- Phosphoenolpyruvate [cytosol] + N-Acetyl-D-glucosamine [extracellular space] → N-Acetyl-D-glucosamine 6-phosphate [cytosol] + Pyruvate [cytosol]. N-Acetyl-D-glucosamine transport via PEP:Pyr PTS, encoded by WP_077339780.1 and WP_077341541.1 and WP_077344263.1.
- Acetyl-cystine-bimane [cytosol] ⇌ Acetyl-cystine-bimane [extracellular space]. ACYSBMNt, no gene assigned.
- L-Arabinose [extracellular space] + H+ [extracellular space] ⇌ L-Arabinose [cytosol] + H+ [cytosol]. L-arabinose transport via proton symport, no gene assigned.
- Phosphoenolpyruvate [cytosol] + Arbutin [extracellular space] → Arbutin 6-phosphate [cytosol] + Pyruvate [cytosol]. Arbutin transport via PEPPyr PTS, encoded by WP_077340100.1 and WP_077341541.1 and WP_077344263.1.
- L-Asparagine [extracellular space] + H+ [extracellular space] ⇌ L-Asparagine [cytosol] + H+ [cytosol]. L asparagine reversible transport via proton symport, no gene assigned.
- L-Aspartate [extracellular space] + H+ [extracellular space] ⇌ L-Aspartate [cytosol] + H+ [cytosol]. L aspartate reversible transport via proton symport, encoded by WP_077340681.1.
- Beta-Alanine [extracellular space] + H+ [extracellular space] → Beta-Alanine [cytosol] + H+ [cytosol]. Beta Alanine transport in via proton symport, no gene assigned.
- Bimane [cytosol] ⇌ Bimane [extracellular space]. BMNt, no gene assigned.
- R R 2 3 Butanediol [cytosol] ⇌ R R 2 3 Butanediol [extracellular space]. R R  butanediol transport, no gene assigned.
- ATP [cytosol] + Calcium [cytosol] + H2O [cytosol] → ADP [cytosol] + H+ [cytosol] + Phosphate [cytosol] + Calcium [extracellular space]. Calcium efflux  via ABC system (EC 3.6.3, 3.6.3.8), encoded by WP_077343761.1.
- ATP [cytosol] + Cadmium [cytosol] + H2O [cytosol] → ADP [cytosol] + H+ [cytosol] + Phosphate [cytosol] + Cadmium [extracellular space]. Cadmium transport out via ABC system (EC 3.6.3.46), encoded by WP_077344005.1.
- Cadmium [cytosol] + H+ [extracellular space] + Potassium [extracellular space] → H+ [cytosol] + Potassium [cytosol] + Cadmium [extracellular space]. Cadminum transport out via antiport, encoded by WP_077342033.1.
- ATP [cytosol] + H2O [cytosol] + Choline [extracellular space] → ADP [cytosol] + Choline [cytosol] + H+ [cytosol] + Phosphate [cytosol]. Choline transport via ABC system, encoded by WP_077343433.1 and WP_077343436.1 and WP_077343439.1 and WP_077344319.1.
- ATP [cytosol] + H2O [cytosol] + Choline sulfate [extracellular space] → ADP [cytosol] + H+ [cytosol] + Phosphate [cytosol] + Choline sulfate [cytosol]. Choline sulfate transport in via ABC system, no gene assigned.
- H+ [extracellular space] + L-Citrulline [extracellular space] ⇌ L-Citrulline [cytosol] + H+ [cytosol]. Citrulline reversible transport via proton symport, no gene assigned.
- H+ [cytosol] + 2 Chloride [extracellular space] ⇌ 2 Chloride [cytosol] + H+ [extracellular space]. Chloride transport via proton antiport (2:1) (periplasm), no gene assigned.
- CoA [extracellular space] ⇌ CoA [cytosol]. COAt, no gene assigned.
- D-Alanine [extracellular space] + H+ [extracellular space] ⇌ D-Alanine [cytosol] + H+ [cytosol]. D-alanine transport via proton symport, encoded by WP_077343997.1.
- H+ [extracellular space] + Dextrin [extracellular space] → H+ [cytosol] + Dextrin [cytosol]. Dextrin transport in via proton symport, no gene assigned.
- H+ [extracellular space] + D-Serine [extracellular space] ⇌ H+ [cytosol] + D-Serine [cytosol]. D-serine transport via proton symport, no gene assigned.
- ATP [cytosol] + H2O [cytosol] + Fe2+ [extracellular space] → ADP [cytosol] + Fe2+ [cytosol] + H+ [cytosol] + Phosphate [cytosol]. Iron (II) transport via ABC system, encoded by WP_077343941.1 or (WP_077343940.1 and WP_077343941.1).
- D-Galactose [extracellular space] + H+ [extracellular space] → D-Galactose [cytosol] + H+ [cytosol]. D galactose transport in via proton symport, encoded by WP_077342623.1.
- D-Glucuronate [extracellular space] + H+ [extracellular space] ⇌ D-Glucuronate [cytosol] + H+ [cytosol]. D-glucuronate transport via proton symport, reversible, no gene assigned.
- ATP [cytosol] + H2O [cytosol] + Beta-1,3/1,4-glucan (Barley, n=6, Glc beta1->3,4 Glc) [extracellular space] → ADP [cytosol] + H+ [cytosol] + Phosphate [cytosol] + Beta-1,3/1,4-glucan (Barley, n=6, Glc beta1->3,4 Glc) [cytosol]. Glucan transport via ATP transporter, no gene assigned.
- ATP [cytosol] + H2O [cytosol] + Beta-1,3/1,4-glucan (Barley, n=4, Glc beta1->3,4 Glc) [extracellular space] → ADP [cytosol] + H+ [cytosol] + Phosphate [cytosol] + Beta-1,3/1,4-glucan (Barley, n=4, Glc beta1->3,4 Glc) [cytosol]. Glucan transport via ATP transporter, no gene assigned.
- L-Glutamate [extracellular space] + H+ [extracellular space] ⇌ L-Glutamate [cytosol] + H+ [cytosol]. L glutamate transport via proton symport  reversible, encoded by WP_077340681.1.
- L-Glutamate [extracellular space] + Sodium [extracellular space] → L-Glutamate [cytosol] + Sodium [cytosol]. Na+/glutamate symport, encoded by WP_077340681.1.
- ATP [cytosol] + H2O [cytosol] + Glycine betaine [extracellular space] → ADP [cytosol] + Glycine betaine [cytosol] + H+ [cytosol] + Phosphate [cytosol]. Glycine betaine transport via ABC system, encoded by (WP_077343442.1 and WP_077343444.1 and WP_077343446.1) or (WP_077343433.1 and WP_077343436.1 and WP_077343439.1 and WP_077344319.1).
- Glycine betaine [extracellular space] + H+ [extracellular space] ⇌ Glycine betaine [cytosol] + H+ [cytosol]. Glycine betaine transport via proton symport, reversible, encoded by WP_077341606.1.
- Glycerol [extracellular space] → Glycerol [cytosol]. Glycerol transport via uniport (facilitated diffusion), encoded by WP_077343847.1.
- H+ [extracellular space] + Hexadecanoate (n-C16:0) [extracellular space] → H+ [cytosol] + Hexadecanoate (n-C16:0) [cytosol]. Hexadecanoate transport via proton symport, no gene assigned.
- H+ [periplasm] + Hexadecanoate (n-C16:0) [periplasm] → H+ [cytosol] + Hexadecanoate (n-C16:0) [cytosol]. Hexadecanoate transport via proton symport, encoded by WP_077344137.1.
- Hg2+ [extracellular space] ⇌ Hg2+ [cytosol]. Mercury transport, no gene assigned.
- H+ [extracellular space] + Hydroquinone [extracellular space] ⇌ H+ [cytosol] + Hydroquinone [cytosol]. Hydroquinone transport inout via proton symport, no gene assigned.
- Indole 3 acetaldehyde [cytosol] ⇌ Indole 3 acetaldehyde [extracellular space]. Indoleacetaldehyde transport  extracellular, no gene assigned.
- Potassium [extracellular space] → Potassium [cytosol]. Potassium transport via uniport (facilitated diffusion), encoded by WP_077341625.1.
- Phosphoenolpyruvate [cytosol] + Lactose [extracellular space] → Pyruvate [cytosol] + Lactose-6-phosphate [cytosol]. Lactose transport via PEP:Pyr PTS, no gene assigned.
- ATP [cytosol] + H2O [cytosol] + Laminaribiose [extracellular space] → ADP [cytosol] + H+ [cytosol] + Phosphate [cytosol] + Laminaribiose [cytosol]. Laminoribiose transport via ABC-transporter, no gene assigned.
- L-Lysine [cytosol] + H+ [extracellular space] → H+ [cytosol] + L-Lysine [extracellular space]. L lysine transport out via proton antiport reversible, encoded by WP_077339371.1.
- ATP [cytosol] + H2O [cytosol] + Maltose [extracellular space] → ADP [cytosol] + H+ [cytosol] + Maltose [cytosol] + Phosphate [cytosol]. Maltose transport via ABC system (EC 3.6.3.19), encoded by WP_077342401.1 and WP_077342403.1 and WP_077344318.1.
- ATP [cytosol] + H2O [cytosol] + Maltohexaose [extracellular space] → ADP [cytosol] + H+ [cytosol] + Maltohexaose [cytosol] + Phosphate [cytosol]. Maltohexaose transport via ABC system, no gene assigned.
- H+ [extracellular space] + D-Mannose 6-phosphate [extracellular space] ⇌ H+ [cytosol] + D-Mannose 6-phosphate [cytosol]. MAN6P transport inout via proton symport, no gene assigned.
- ATP [cytosol] + H2O [cytosol] + L-Methionine [extracellular space] → ADP [cytosol] + H+ [cytosol] + L-Methionine [cytosol] + Phosphate [cytosol]. L-methionine transport via ABC system, encoded by WP_077339557.1 and WP_077339559.1 and WP_077339573.1.
- Magnesium [extracellular space] → Magnesium [cytosol]. Magnesium transport in/out via permease (no H+), encoded by WP_077342835.1.
- ATP [cytosol] + H2O [cytosol] + Mn2+ [extracellular space] → ADP [cytosol] + H+ [cytosol] + Mn2+ [cytosol] + Phosphate [cytosol]. Manganese transport via ABC system (EC 3.6.3.35), encoded by WP_077340685.1 and WP_077344216.1.
- Phosphoenolpyruvate [cytosol] + D-Mannitol [extracellular space] → D-Mannitol 1-phosphate [cytosol] + Pyruvate [cytosol]. Mannitol transport via PEP:Pyr PTS, no gene assigned.
- Sodium [cytosol] + 2 H+ [extracellular space] → 2 H+ [cytosol] + Sodium [extracellular space]. Sodium proton antiporter (H:NA is 2), encoded by WP_077340269.1 or WP_077343936.1.
- H+ [periplasm] + Undecaprenyl diphosphate galactose-rhamnose-mannose-abequose-acetyl [cytosol] → H+ [cytosol] + Undecaprenyl diphosphate galactose-rhamnose-mannose-abequose-acetyl [periplasm]. O-antigen unit (O5) translocase, no gene assigned.
- Undecaprenyl diphosphate galactose-rhamnose-mannose-abequose-acetyl [periplasm] → Undecaprenyl diphosphate galactose-rhamnose-mannose-abequose-acetyl [extracellular space]. O-antigen unit (O5) translocase, no gene assigned.
- H+ [extracellular space] + Phenylacetic acid [extracellular space] ⇌ H+ [cytosol] + Phenylacetic acid [cytosol]. PACt2r, no gene assigned.
- ATP [cytosol] + H2O [cytosol] + Phosphate [extracellular space] → ADP [cytosol] + H+ [cytosol] + 2 Phosphate [cytosol]. Phosphate transport via ABC system (EC 3.6.3.27), encoded by WP_077339972.1.
- ATP [cytosol] + H2O [cytosol] + L-Proline [extracellular space] → ADP [cytosol] + H+ [cytosol] + Phosphate [cytosol] + L-Proline [cytosol]. L-proline transport via ABC system, encoded by (WP_077343442.1 and WP_077343444.1 and WP_077343446.1) or (WP_077343433.1 and WP_077343436.1 and WP_077343439.1 and WP_077344319.1).
- H+ [extracellular space] + Raffinose [extracellular space] → H+ [cytosol] + Raffinose [cytosol]. Raffinose transport in via proton symport, no gene assigned.
- H+ [extracellular space] + Riboflavin [extracellular space] → H+ [cytosol] + Riboflavin [cytosol]. Riboflavin transport in via proton symport, no gene assigned.
- Phosphoenolpyruvate [cytosol] + Salicin [extracellular space] → Pyruvate [cytosol] + Salicin 6-phosphate [cytosol]. Salicin transport via PEP:Pyr PTS, encoded by WP_077340100.1 and WP_077341541.1 and WP_077344263.1.
- H+ [extracellular space] + Sulfate [extracellular space] → H+ [cytosol] + Sulfate [cytosol]. Sulfate transport in via proton symport, encoded by WP_077339602.1.
- ATP [cytosol] + H2O [cytosol] + Spermidine [extracellular space] → ADP [cytosol] + H+ [cytosol] + Phosphate [cytosol] + Spermidine [cytosol]. Spermidine transport via ABC system (EC 3.6.3.31), no gene assigned.
- ATP [cytosol] + H2O [cytosol] + Sulfate [extracellular space] → ADP [cytosol] + H+ [cytosol] + Phosphate [cytosol] + Sulfate [cytosol]. Sulfate transport via ABC system (EC 3.6.3.25), encoded by WP_077344119.1.
- Phosphoenolpyruvate [cytosol] + Trehalose [extracellular space] → Pyruvate [cytosol] + Alpha,alpha'-Trehalose 6-phosphate [cytosol]. Trehalose transport via PEP:Pyr PTS (EC 2.7.1.69), no gene assigned.
- ATP [cytosol] + H2O [cytosol] + Thiosulfate [extracellular space] → ADP [cytosol] + H+ [cytosol] + Phosphate [cytosol] + Thiosulfate [cytosol]. Thiosulfate transport via ABC system (EC 3.6.3.25), encoded by WP_077344119.1.
- H+ [extracellular space] + Uracil [extracellular space] → H+ [cytosol] + Uracil [cytosol]. Uracil transport in via proton symport, encoded by WP_077343145.1.
- H+ [extracellular space] + Urate [extracellular space] ⇌ H+ [cytosol] + Urate [cytosol]. Urate permease, encoded by WP_077339655.1.
- H+ [extracellular space] + Xanthine [extracellular space] → H+ [cytosol] + Xanthine [cytosol]. Xanthine transport in via proton symport, encoded by WP_077339655.1.
- ATP [cytosol] + H2O [cytosol] + Xylotriose [extracellular space] → ADP [cytosol] + H+ [cytosol] + Phosphate [cytosol] + Xylotriose [cytosol]. Xylotriose ABC transport, no gene assigned.
- ATP [cytosol] + H2O [cytosol] + D-Xylose [extracellular space] → ADP [cytosol] + H+ [cytosol] + Phosphate [cytosol] + D-Xylose [cytosol]. D-xylose transport via ABC system, encoded by WP_077340434.1 and WP_077340436.1 and WP_077344177.1.
- ATP [cytosol] + H2O [cytosol] + Xylan (4 backbone units, 1 glcur side chain) [extracellular space] → ADP [cytosol] + H+ [cytosol] + Phosphate [cytosol] + Xylan (4 backbone units, 1 glcur side chain) [cytosol]. Oligo-xylan ABC transport, no gene assigned.
- ATP [cytosol] + H2O [cytosol] + Xylobiose [extracellular space] → ADP [cytosol] + H+ [cytosol] + Phosphate [cytosol] + Xylobiose [cytosol]. Xylobiose ABC transport, no gene assigned.
- ATP [cytosol] + H2O [cytosol] + Cu2+ [extracellular space] → ADP [cytosol] + Cu2+ [cytosol] + H+ [cytosol] + Phosphate [cytosol]. Copper transport via ABC system (EC 3.6.3.4), encoded by WP_077343810.1.
- ATP [cytosol] + Cu2+ [cytosol] + H2O [cytosol] → ADP [cytosol] + H+ [cytosol] + Phosphate [cytosol] + Cu2+ [extracellular space]. Copper export via ATPase (EC 3.6.3.4), encoded by WP_077341930.1 or WP_077342262.1 or WP_077343810.1.
- Zinc [cytosol] + H+ [extracellular space] + Potassium [extracellular space] → H+ [cytosol] + Potassium [cytosol] + Zinc [extracellular space]. Zinc transport out via antiport, encoded by WP_077342033.1.
- ATP [cytosol] + H2O [cytosol] + Zinc [extracellular space] → ADP [cytosol] + H+ [cytosol] + Phosphate [cytosol] + Zinc [cytosol]. Zinc transport via ABC system (EC 3.6.3.5), encoded by WP_077340685.1 and WP_077344216.1.

Genes: WP_077339780.1, WP_077341541.1, WP_077344263.1, WP_077340100.1, WP_077340681.1, WP_077343761.1, WP_077344005.1, WP_077342033.1, WP_077343433.1, WP_077343436.1, WP_077343439.1, WP_077344319.1, WP_077343810.1, WP_077341930.1, WP_077342262.1, WP_077343997.1, WP_077343941.1, WP_077343940.1, WP_077342623.1, WP_077343442.1, WP_077343444.1, WP_077343446.1, WP_077341606.1, WP_077343847.1, WP_077344137.1, WP_077341625.1, WP_077339371.1, WP_077342401.1, WP_077342403.1, WP_077344318.1, WP_077339557.1, WP_077339559.1, WP_077339573.1, WP_077342835.1, WP_077340685.1, WP_077344216.1, WP_077340269.1, WP_077343936.1, WP_077339972.1, WP_077339602.1, WP_077344119.1, WP_077343145.1, WP_077339655.1, WP_077340434.1, WP_077340436.1, WP_077344177.1

Subsystem: Transport